Organism: Dickeya parazeae Ech586. Proteins placed by automatic annotation (unreviewed entries).

Member. Genes: Dd586_2722 (D2BS15)
  C-terminal L-cysteinyl-[HypE protein] + carbamoyl phosphate + ATP + H2O = C-terminal S-carboxamide-L-cysteinyl-[HypE protein] + AMP + phosphate + diphosphate + H(+) [RHEA:55636]

Pathway: [NiFe] hydrogenase maturation (protein modification) in Dickeya parazeae Ech586.
